A KEGG organism pathway
Organism: Streptomyces armeniacus (Prokaryotes > Bacteria > Actinomycetota > Streptomyces)
Genes are placed on KEGG's reference pathway by orthology. The organism may not use every step.

Reaction sequence 1
1. Phosphoenolpyruvate + CO2 => Oxaloacetate. Orthophosphate + Oxaloacetate <=> H2O + Phosphoenolpyruvate + CO2 (R00345, EC 4.1.1.31). Catalysed by phosphoenolpyruvate carboxylase: DVA86_31995.
2. Oxaloacetate => (S)-Malate. (S)-Malate + NAD+ <=> Oxaloacetate + NADH + H+ (R00342, EC 1.1.1.37). Catalysed by malate dehydrogenase: DVA86_09970.

Reaction sequence 2 (genes listed for only part of it)
1. CO2 + D-Ribulose 1,5-bisphosphate => 3-Phospho-D-glycerate. Reaction R00024. No gene is listed for this step.
2. 3-Phospho-D-glycerate => 3-Phospho-D-glyceroyl phosphate. ATP + 3-Phospho-D-glycerate <=> ADP + 3-Phospho-D-glyceroyl phosphate (R01512, EC 2.7.2.3). Catalysed by phosphoglycerate kinase: DVA86_10330.
3. 3-Phospho-D-glyceroyl phosphate => D-Glyceraldehyde 3-phosphate. D-Glyceraldehyde 3-phosphate + Orthophosphate + NAD+ <=> 3-Phospho-D-glyceroyl phosphate + NADH + H+ (R01061, EC 1.2.1.12). Catalysed by glyceraldehyde 3-phosphate dehydrogenase (phosphorylating): gap (DVA86_10325), gap (DVA86_16645).
4. D-Glyceraldehyde 3-phosphate <=> Glycerone phosphate (R01015, EC 5.3.1.1). Catalysed by triosephosphate isomerase (TIM): DVA86_10335.
5. D-Glyceraldehyde 3-phosphate + Glycerone phosphate => D-Fructose 1,6-bisphosphate. D-Fructose 1,6-bisphosphate <=> Glycerone phosphate + D-Glyceraldehyde 3-phosphate (R01068, EC 4.1.2.13). Catalysed by fructose-bisphosphate aldolase, class II: DVA86_03235, DVA86_20220.
6. D-Fructose 1,6-bisphosphate => D-Fructose 6-phosphate. D-Fructose 1,6-bisphosphate + H2O <=> D-Fructose 6-phosphate + Orthophosphate (R00762, EC 3.1.3.11). Catalysed by fructose-1,6-bisphosphatase II: glpX (DVA86_16135).
7. D-Fructose 6-phosphate + D-Glyceraldehyde 3-phosphate <=> D-Erythrose 4-phosphate + D-Xylulose 5-phosphate (R01067, EC 2.2.1.1). Catalysed by transketolase: DVA86_10430, DVA86_33395.
8. D-Erythrose 4-phosphate + Glycerone phosphate => Sedoheptulose 1,7-bisphosphate. Sedoheptulose 1,7-bisphosphate <=> Glycerone phosphate + D-Erythrose 4-phosphate (R01829, EC 4.1.2.13). Catalysed by fructose-bisphosphate aldolase, class II: DVA86_03235, DVA86_20220.
9. From the product of step 7: D-Erythrose 4-phosphate + D-Fructose 6-phosphate => Sedoheptulose 7-phosphate + D-Glyceraldehyde 3-phosphate. Sedoheptulose 7-phosphate + D-Glyceraldehyde 3-phosphate <=> D-Erythrose 4-phosphate + D-Fructose 6-phosphate (R08575, EC 2.2.1.2). Catalysed by transaldolase: tal (DVA86_10425).
10. From the product of step 8: Sedoheptulose 1,7-bisphosphate => Sedoheptulose 7-phosphate. Reaction R01845. No gene is listed for this step.
11. Sedoheptulose 7-phosphate + D-Glyceraldehyde 3-phosphate <=> D-Ribose 5-phosphate + D-Xylulose 5-phosphate (R01641, EC 2.2.1.1). Catalysed by transketolase: DVA86_10430, DVA86_33395.
12. D-Ribose 5-phosphate <=> D-Ribulose 5-phosphate (R01056, EC 5.3.1.6). Catalysed by ribose 5-phosphate isomerase B: DVA86_16470, DVA86_33555.
13. From the product of step 11: D-Xylulose 5-phosphate => D-Ribulose 5-phosphate. D-Ribulose 5-phosphate <=> D-Xylulose 5-phosphate (R01529, EC 5.1.3.1). Catalysed by ribulose-phosphate 3-epimerase: rpe (DVA86_12510).
14. D-Ribulose 5-phosphate => D-Ribulose 1,5-bisphosphate. Reaction R01523. No gene is listed for this step.

Further reactions
  Pyruvate => Phosphoenolpyruvate. ATP + Pyruvate + Orthophosphate <=> AMP + Phosphoenolpyruvate + Diphosphate (R00206, EC 2.7.9.1). Catalysed by pyruvate, orthophosphate dikinase: DVA86_19685.

Name of this pathway: Carbon fixation in photosynthetic organisms - Streptomyces armeniacus
KEGG pathway sarm00710
Class: Metabolism > Energy metabolism

Modules complete in this genome
  CAM (Crassulacean acid metabolism), dark (M00168)
